Organism: Lactiplantibacillus plantarum WCFS1. Proteins placed by automatic annotation (unreviewed entries).

Member: beta-ketoacyl-[acyl-carrier-protein] synthase I (EC 2.3.1.41); beta-ketoacyl-[acyl-carrier-protein] synthase II (EC 2.3.1.179). Genes: fabF (lp_1675, F9UP39)
  a fatty acyl-[ACP] + malonyl-[ACP] + H(+) = a 3-oxoacyl-[ACP] + holo-[ACP] + CO2 [RHEA:22836]
  (9Z)-hexadecenoyl-[ACP] + malonyl-[ACP] + H(+) = 3-oxo-(11Z)-octadecenoyl-[ACP] + holo-[ACP] + CO2 [RHEA:55040]
Other members. Genes: acpA1 (lp_1629, F9UP02), acpA2 (lp_1672, F9UP36), accB2 (lp_1676, F9UP40), accB3 (lp_0362, F9UTV9)

Pathway: fatty acid biosynthesis (lipid metabolism) in Lactiplantibacillus plantarum WCFS1.
